Organism: Gallus gallus

Inferred computationally, by protein orthology, from the curated human pathway; names of forms and residue numbers follow that pathway's proteins.

Steps in order:

1. TRiC/CCT binds unfolded G-protein beta subunit
Equation: CCT/TRiC:ADP + Unfolded GNB => Unfolded G-protein beta subunit:CCT/TRiC:ADP
Compartment: cytosol
Where:
  CCT/TRiC:ADP = complex of CCT8, 8 ADP, CCT2, CCT4, CCT5 (RCJMB04_3n20), CCT3, TCP1 (RCJMB04_2b5), SUMF2, CCT7
  Unfolded GNB = any of GNB1, GNB3, GNB4, GNB5
  Unfolded G-protein beta subunit:CCT/TRiC:ADP = complex of CCT/TRiC:ADP, Unfolded GNB
References, PMID: 25675501, 16702223
Next: step 2

2. ATP binds G-protein beta associated TRiC/CCT
Equation: ATP + Unfolded G-protein beta subunit:CCT/TRiC:ADP => ADP + Unfolded G-protein beta subunit:CCT/TRiC:ATP
Compartment: cytosol
Where:
  Unfolded G-protein beta subunit:CCT/TRiC:ATP = complex of Unfolded GNB, CCT/TriC:ATP
  CCT/TriC:ATP = complex of CCT8, CCT2, CCT4, 8 ATP, CCT5 (RCJMB04_3n20), CCT3, TCP1 (RCJMB04_2b5), SUMF2, CCT7
References, PMID: 9153422
Next: step 3

3. ATP hydrolysis promotes folding of G-protein beta by TRiC/CCT
Equation: Unfolded G-protein beta subunit:CCT/TRiC:ATP => Unfolded G-protein beta subunit:CCT/TRiC:ADP + Pi
Compartment: cytosol
References, PMID: 16717095, 15889144, 25675501
Next: step 4

4. PDCL binds G-protein beta and TRiC/CCT
Equation: phospho-PDCL + Unfolded G-protein beta subunit:CCT/TRiC:ADP => p-S18,S19,S20,S25-PDCL:Partially folded G-protein beta subunit:CCT/TRiC:ADP
Compartment: cytosol
Where:
  phospho-PDCL: with O-phospho-L-serine at 18, O-phospho-L-serine at 19, O-phospho-L-serine at 20, O-phospho-L-serine at 25
  p-S18,S19,S20,S25-PDCL:Partially folded G-protein beta subunit:CCT/TRiC:ADP = complex of phospho-PDCL, Unfolded G-protein beta subunit:CCT/TRiC:ADP
References, PMID: 16717095, 15889144, 25675501
Next: step 8, step 5

5. PDCL promotes G-protein beta 5 folding
Equation: p-S18,S19,S20,S25-PDCL:Partially folded GNB5:CCT/TRiC:ADP => GNB5:CCT/TRiC:ADP + phospho-PDCL
Compartment: cytosol
Where:
  p-S18,S19,S20,S25-PDCL:Partially folded GNB5:CCT/TRiC:ADP = complex of GNB5:CCT/TRiC:ADP, phospho-PDCL
  GNB5:CCT/TRiC:ADP = complex of CCT/TRiC:ADP, GNB5
References, PMID: 19376773
Next: step 6

6. RGS proteins bind GNB5 and CCT/TRiC
Equation: GNB5:CCT/TRiC:ADP [cytosol] + RGS7,RGS9,(RGS6,RGS11) [plasma membrane] => RGS7,RGS9,(RGS6,RGS11):GNB5:CCT/TRiC:ADP [plasma membrane]
Where:
  RGS7,RGS9,(RGS6,RGS11) = any of RGS7, RGS9, RGS6, RGS11
  RGS7,RGS9,(RGS6,RGS11):GNB5:CCT/TRiC:ADP = complex of GNB5:CCT/TRiC:ADP, RGS7,RGS9,(RGS6,RGS11)
References, PMID: 25659125, 19376773
Next: step 7

7. Release of GNB5:RGS dimers from CCT/TRiC
Equation: RGS7,RGS9,(RGS6,RGS11):GNB5:CCT/TRiC:ADP [plasma membrane] => CCT/TRiC:ADP [cytosol] + GNB5:(RGS7,RGS9,(RGS6,RGS11)) [plasma membrane]
Where:
  GNB5:(RGS7,RGS9,(RGS6,RGS11)) = complex of RGS7,RGS9,(RGS6,RGS11), GNB5
References, PMID: 25659125, 19376773

8. PDCL releases folded G-beta from TRiC/CCT
Equation: p-S18,S19,S20,S25-PDCL:Partially folded G-protein beta 1-4:CCT/TRiC:ADP => CCT/TRiC:ADP + p-S18,S19,S20,S25-PDCL:G-protein beta 1-4 subunit
Compartment: cytosol
Where:
  p-S18,S19,S20,S25-PDCL:Partially folded G-protein beta 1-4:CCT/TRiC:ADP = complex of phospho-PDCL, Partially folded G-protein beta 1-4:CCT/TRiC:ADP
  Partially folded G-protein beta 1-4:CCT/TRiC:ADP = complex of CCT/TRiC:ADP, GNB1,GNB2,GNB3,GNB4
  GNB1,GNB2,GNB3,GNB4 = any of GNB1, GNB3, GNB4
  p-S18,S19,S20,S25-PDCL:G-protein beta 1-4 subunit = complex of GNB1,GNB2,GNB3,GNB4, phospho-PDCL
References, PMID: 16717095, 15889144, 25675501, 19376773
Next: step 9

9. PDCL promotes formation of G-beta:G-gamma heterodimers
Equation: G-protein gamma subunit [plasma membrane] + p-S18,S19,S20,S25-PDCL:G-protein beta 1-4 subunit [cytosol] => p-S18,S19,S20,S25-PDCL:G-protein beta 1-4:gamma complex [plasma membrane]
Where:
  G-protein gamma subunit = any of GNG2 (RCJMB04_22c19), GNG5, GNG7, GNGT2, GNG10, GNG11, GNG12
  p-S18,S19,S20,S25-PDCL:G-protein beta 1-4:gamma complex = complex of phospho-PDCL, G-protein beta 1-4:gamma complex
  G-protein beta 1-4:gamma complex = complex of G-protein gamma subunit, GNB1,GNB2,GNB3,GNB4
References, PMID: 16717095, 23637185, 15889144, 25675501
Next: step 10
Leads on, in another pathway, to: Inactive G alpha (z) reassociates with G beta:gamma; Inactive G alpha (i) reassociates with G beta:gamma; Inactive G alpha (12/13) reassociates with G beta:gamma; G-protein beta-gamma subunits rebind the alpha-GDP subunit; Inactive G alpha (q) reassociates with G beta:gamma

10. G-protein alpha releases G-protein heterotrimer from PDCL
Equation: p-S18,S19,S20,S25-PDCL:G-protein beta 1-4:gamma complex [plasma membrane] + G-protein alpha (q/11/14/15) [plasma membrane] => phospho-PDCL [cytosol] + G-protein heterotrimer [plasma membrane]
Where:
  G-protein alpha (q/11/14/15) = any of GNA11, GNA14, GNAQ (RCJMB04_23b22)
  G-protein heterotrimer = complex of GNB1,GNB2,GNB3,GNB4, G-protein gamma subunit, G-protein alpha (q/11/14/15)
References, PMID: 15889144, 25675501

Genes (27): CCT2, CCT3, CCT4, CCT7, CCT8, GNA11, GNA14, GNB1, GNB3, GNB4, GNB5, GNG10, GNG11, GNG12, GNG5, GNG7, GNGT2, PDCL, RCJMB04_22c19, RCJMB04_23b22, RCJMB04_2b5, RCJMB04_3n20, RGS11, RGS6, RGS7, RGS9, SUMF2

These steps make up the pathway: Cooperation of PDCL (PhLP1) and TRiC/CCT in G-protein beta folding
Reactome R-GGA-6814122

Part of: Chaperonin-mediated protein folding

References, PMID: 25659125, 16717095, 23637185, 26613416, 15889144, 25675501, 16702223, 17363375, 19376773